A KEGG organism pathway
Organism: Mesorhizobium huakuii (Prokaryotes > Bacteria > Alphaproteobacteria > Mesorhizobium)
Genes are placed on KEGG's reference pathway by orthology. The organism may not use every step.

## Reactions
1D-myo-Inositol 3-phosphate => myo-Inositol. 1D-myo-Inositol 3-phosphate + H2O <=> myo-Inositol + Orthophosphate (R01187, EC 3.1.3.25). Catalysed by myo-inositol-1(or 4)-monophosphatase: MCHK_1586, MCHK_5249, MCHK_5945.
Inositol 1-phosphate => myo-Inositol. Inositol 1-phosphate + H2O <=> myo-Inositol + Orthophosphate (R01185, EC 3.1.3.25). Catalysed by myo-inositol-1(or 4)-monophosphatase: MCHK_1586, MCHK_5249, MCHK_5945.
myo-Inositol <=> 2,4,6/3,5-Pentahydroxycyclohexanone. myo-Inositol + NAD+ <=> 2,4,6/3,5-Pentahydroxycyclohexanone + NADH + H+ (R01183, EC 1.1.1.18). Catalysed by myo-inositol 2-dehydrogenase / D-chiro-inositol 1-dehydrogenase: iolG (MCHK_6066).
2,4,6/3,5-Pentahydroxycyclohexanone <=> 3D-3,5/4-Trihydroxycyclohexane-1,2-dione. 2,4,6/3,5-Pentahydroxycyclohexanone <=> 3D-3,5/4-Trihydroxycyclohexane-1,2-dione + H2O (R02782, EC 4.2.1.44). Catalysed by inosose dehydratase: iolE (MCHK_4064), iolE (MCHK_6057).
3D-3,5/4-Trihydroxycyclohexane-1,2-dione => 5-Deoxy-D-glucuronate. 3D-3,5/4-Trihydroxycyclohexane-1,2-dione + H2O <=> 5-Deoxy-D-glucuronate (R08603, EC 3.7.1.22). Catalysed by 3D-(3,5/4)-trihydroxycyclohexane-1,2-dione acylhydrolase (decyclizing): iolD (MCHK_6058).
5-Deoxy-D-glucuronate <=> 2-Deoxy-5-keto-D-gluconic acid (R08503, EC 5.3.1.30). Catalysed by 5-deoxy-glucuronate isomerase: iolB (MCHK_6055).
2-Deoxy-5-keto-D-gluconic acid => 2-Deoxy-5-keto-D-gluconic acid 6-phosphate. 2-Deoxy-5-keto-D-gluconic acid + ATP <=> 2-Deoxy-5-keto-D-gluconic acid 6-phosphate + ADP (R05661, EC 2.7.1.92). Catalysed by 5-dehydro-2-deoxygluconokinase: iolC (MCHK_6059).
3-Oxopropanoate => Acetyl-CoA. 3-Oxopropanoate + CoA + NAD+ <=> Acetyl-CoA + CO2 + NADH + H+ (R00705, EC 1.2.1.18, 1.2.1.27). Catalysed by malonate-semialdehyde dehydrogenase (acetylating) / methylmalonate-semialdehyde dehydrogenase: mmsA (MCHK_5296).
3-Oxopropanoate => Acetyl-CoA. 3-Oxopropanoate + CoA + NADP+ <=> Acetyl-CoA + CO2 + NADPH + H+ (R00706, EC 1.2.1.18). Catalysed by malonate-semialdehyde dehydrogenase (acetylating) / methylmalonate-semialdehyde dehydrogenase: mmsA.
Glycerone phosphate => D-Glyceraldehyde 3-phosphate. D-Glyceraldehyde 3-phosphate <=> Glycerone phosphate (R01015, EC 5.3.1.1). Catalysed by triosephosphate isomerase (TIM): MCHK_2315.
myo-Inositol 4-phosphate => myo-Inositol. myo-Inositol 4-phosphate + H2O <=> myo-Inositol + Orthophosphate (R01186, EC 3.1.3.25). Catalysed by myo-inositol-1(or 4)-monophosphatase: MCHK_1586, MCHK_5249, MCHK_5945.
1D-chiro-Inositol <=> 1-Keto-D-chiro-inositol. 1D-chiro-Inositol + NAD+ <=> 1-Keto-D-chiro-inositol + NADH + H+ (R09951, EC 1.1.1.369). Catalysed by myo-inositol 2-dehydrogenase / D-chiro-inositol 1-dehydrogenase: iolG.
1-Keto-D-chiro-inositol <=> 2,4,6/3,5-Pentahydroxycyclohexanone (R09952, EC 5.3.99.11). Catalysed by 2-keto-myo-inositol isomerase: MCHK_13135, MCHK_8412.

## Other genes on the map
MCHK_5372: acid phosphatase [K21302; EC 3.1.3.64]

This pathway is Inositol phosphate metabolism - Mesorhizobium huakuii.
KEGG pathway mhua00562
Class: Metabolism > Carbohydrate metabolism
